Nucleotide Salvage Pathway in Zooshikella ganghwensis DSM 15267
Subsystem of EMBL GEMs Zooshikella ganghwensis DSM 15267, a genome-scale metabolic model of Zooshikella ganghwensis DSM 15267. It holds 112 reactions and 57 genes.
The model file names no subsystems; reactions are grouped by the subsystem or pathway that their identifiers have in BiGG, VMH, KEGG or MetaCyc, so a group may be only a fragment of its pathway.

1. 2',3'-cyclic-nucleotide phosphodiesterase (UMP) (periplasm), EC 3.1.4.16
   2',3'-Cyclic UMP + H2O -> 3'-UMP + H+  (periplasm)
   Genes: WP_027706616.1

2. 3'-nucleotidase (UMP) (periplasm), EC 3.1.3.6
   3'-UMP + H2O -> Phosphate + Uridine  (periplasm)
   Genes: WP_027706616.1

3. 2',3'-cyclic-nucleotide phosphodiesterase (CMP) (periplasm), EC 3.1.4.16
   2',3'-Cyclic CMP + H2O -> 3'-cmp + H+  (periplasm)
   Genes: WP_027706616.1

4. 3'-nucleotidase (CMP) (periplasm), EC 3.1.3.6
   3'-cmp + H2O -> Cytidine + Phosphate  (periplasm)
   Genes: WP_027706616.1

5. 2',3'-cyclic-nucleotide phosphodiesterase (AMP) (periplasm), EC 3.1.4.16
   2',3'-Cyclic AMP + H2O -> 3'-AMP + H+  (periplasm)
   Genes: WP_027706616.1

6. 3'-nucleotidase (AMP) (periplasm), EC 3.1.3.6
   3'-AMP + H2O -> Adenosine + Phosphate  (periplasm)
   Genes: WP_027706616.1

7. 2',3'-cyclic-nucleotide phosphodiesterase (GMP) (periplasm), EC 3.1.4.16
   2',3'-Cyclic GMP + H2O -> 3'-GMP + H+  (periplasm)
   Genes: WP_027706616.1

8. 3'-nucleotidase (GMP) (periplasm), EC 3.1.3.6
   3'-GMP + H2O -> Guanosine + Phosphate  (periplasm)
   Genes: WP_027706616.1

9. Adenylate kinase, EC 2.7.4.3
   AMP + ATP <-> 2 ADP  (cytosol)
   Genes: WP_027706938.1

10. Adentylate kinase (GTP), EC 2.7.4.4
   AMP + GTP <-> ADP + GDP  (cytosol)

11. Adenylate cyclase, EC 4.6.1.1
   ATP -> CAMP + Diphosphate  (cytosol)
   Genes: WP_027708182.1 or WP_038290704.1 or WP_038291025.1 or WP_038291593.1 or (WP_027708182.1 and WP_027708413.1)

12. 3',5'-cyclic-nucleotide phosphodiesterase, EC 3.1.4.53
   CAMP + H2O -> AMP + H+  (cytosol)
   Genes: WP_084611085.1

13. ADPribose diphosphatase, EC 3.6.1.13
   ADPribose + H2O -> AMP + 2 H+ + Alpha-D-Ribose 5-phosphate  (cytosol)
   Genes: WP_027708321.1 or WP_027708785.1 or WP_038291418.1

14. Ap4A synthetase, EC 2.7.7
   2 ATP + H+ -> P1,P4-Bis(5'-adenosyl) tetraphosphate + Diphosphate  (cytosol)

15. Ap4A hydrolase, EC 3.6.1.41
   P1,P4-Bis(5'-adenosyl) tetraphosphate + H2O -> 2 ADP + 2 H+  (cytosol)
   Genes: WP_027708368.1

16. ATP amine hydrolysis (spontaneous), EC 3.5.4.18
   ATP + H+ + H2O -> ITP + Ammonium  (cytosol)
   Genes: none (spontaneous)

17. Adentylate kinase (ITP)
   AMP + ITP <-> ADP + IDP  (cytosol)

18. Nucleoside-triphosphatase (ITP), EC 3.6.1.5
   H2O + ITP -> H+ + IDP + Phosphate  (cytosol)
   Genes: WP_027706890.1 or WP_027708536.1

19. Nucleoside triphosphate pyrophosphorylase (itp), EC 3.6.1.8
   H2O + ITP -> H+ + IMP + Diphosphate  (cytosol)
   Genes: WP_038289601.1

20. 5'-nucleotidase (IMP), EC 3.1.3.5
   H2O + IMP -> Inosine + Phosphate  (cytosol)
   Genes: WP_027707210.1 or WP_051311873.1

21. Insosine kinase, EC 2.7.1.73
   ATP + Inosine -> ADP + H+ + IMP  (cytosol)
   Genes: WP_027707351.1

22. Purine-nucleoside phosphorylase (Inosine), EC 2.4.2.15
   Inosine + Phosphate <-> Hypoxanthine + Alpha-D-Ribose 1-phosphate  (cytosol)
   Genes: WP_027708497.1

23. Hypoxanthine phosphoribosyltransferase (Hypoxanthine), EC 2.4.2.8
   Hypoxanthine + 5-Phospho-alpha-D-ribose 1-diphosphate -> IMP + Diphosphate  (cytosol)
   Genes: WP_027709419.1

24. Purine-nucleoside phosphorylase (Deoxyinosine), EC 2.4.2.4
   Deoxyinosine + Phosphate <-> 2-Deoxy-D-ribose 1-phosphate + Hypoxanthine  (cytosol)
   Genes: WP_027708497.1

25. Deoxyuridine phosphorylase, EC 2.4.2.4
   Deoxyuridine + Phosphate <-> 2-Deoxy-D-ribose 1-phosphate + Uracil  (cytosol)
   Genes: WP_027708082.1 or WP_027708495.1 or WP_027708497.1

26. Purine-nucleoside phosphorylase (Deoxyadenosine), EC 2.4.2.1
   Deoxyadenosine + Phosphate <-> 2-Deoxy-D-ribose 1-phosphate + Adenine  (cytosol)
   Genes: WP_027708497.1

27. Purine-nucleoside phosphorylase (Deoxyguanosine), EC 2.4.2.4
   Deoxyguanosine + Phosphate <-> 2-Deoxy-D-ribose 1-phosphate + Guanine  (cytosol)
   Genes: WP_027708497.1

28. Thymidine phosphorylase, EC 2.4.2.4
   Phosphate + Thymidine <-> 2-Deoxy-D-ribose 1-phosphate + Thymine  (cytosol)
   Genes: WP_027708082.1 or WP_027708495.1

29. Guanine deaminase, EC 3.5.4.3
   Guanine + H+ + H2O -> Ammonium + Xanthine  (cytosol)
   Genes: WP_027707011.1

30. Purine-nucleoside phosphorylase (Xanthosine), EC 2.4.2.1
   Phosphate + Xanthosine <-> Alpha-D-Ribose 1-phosphate + Xanthine  (cytosol)
   Genes: WP_027708497.1

31. Purine-nucleoside phosphorylase (Adenosine), EC 2.4.2.1
   Adenosine + Phosphate <-> Adenine + Alpha-D-Ribose 1-phosphate  (cytosol)
   Genes: WP_027708497.1

32. Adenine phosphoribosyltransferase, EC 2.4.2.8
   Adenine + 5-Phospho-alpha-D-ribose 1-diphosphate -> AMP + Diphosphate  (cytosol)
   Genes: WP_027706729.1

33. Purine-nucleoside phosphorylase (Guanosine), EC 2.4.2.15
   Guanosine + Phosphate <-> Guanine + Alpha-D-Ribose 1-phosphate  (cytosol)
   Genes: WP_027708497.1

34. Guanine phosphoribosyltransferase, EC 2.4.2.8
   Guanine + 5-Phospho-alpha-D-ribose 1-diphosphate -> GMP + Diphosphate  (cytosol)
   Genes: WP_027709419.1

35. Guanylate kinase (GMP:ATP), EC 2.7.4.8
   ATP + GMP <-> ADP + GDP  (cytosol)
   Genes: WP_027707280.1

36. 5'-nucleotidase (GMP), EC 3.1.3.5
   GMP + H2O -> Guanosine + Phosphate  (cytosol)
   Genes: WP_027707210.1 or WP_051311873.1

37. Guanosine kinase, EC 2.7.1.73
   ATP + Guanosine -> ADP + GMP + H+  (cytosol)
   Genes: WP_027707351.1

38. Xanthine dehydrogenase, EC 1.17.1.4
   H2O + NAD+ + Xanthine -> H+ + NADH + Urate  (cytosol)

39. Uracil phosphoribosyltransferase, EC 2.4.2.9
   5-Phospho-alpha-D-ribose 1-diphosphate + Uracil -> Diphosphate + UMP  (cytosol)
   Genes: WP_027709420.1 or WP_084611278.1

40. 5'-nucleotidase (UMP), EC 3.1.3.5
   H2O + UMP -> Phosphate + Uridine  (cytosol)
   Genes: WP_027707210.1 or WP_027708537.1 or WP_051311873.1

41. Uridine kinase  ATPUridine, EC 2.7.1.48
   ATP + Uridine -> ADP + H+ + UMP  (cytosol)
   Genes: WP_084611278.1

42. UMP kinase, EC 2.7.4.4
   ATP + UMP <-> ADP + UDP  (cytosol)
   Genes: WP_027706477.1 or WP_027707186.1

43. Uridine kinase (GTP:Uridine), EC 2.7.1.48
   GTP + Uridine -> GDP + H+ + UMP  (cytosol)
   Genes: WP_027708881.1 or WP_084611278.1

44. Cytidylate kinase (CMP), EC 2.7.4.25
   ATP + CMP <-> ADP + CDP  (cytosol)
   Genes: WP_027706477.1

45. Nucleoside-diphosphate kinase (ATP:CDP), EC 2.7.4.6
   ATP + CDP <-> ADP + CTP  (cytosol)
   Genes: WP_027708615.1

46. Nucleoside-triphosphatase (CTP), EC 3.6.1.5
   CTP + H2O -> CDP + H+ + Phosphate  (cytosol)
   Genes: WP_027706890.1

47. Ribonucleoside-diphosphate reductase (CDP), EC 1.17.4.1
   CDP + Reduced thioredoxin -> DCDP + H2O + Oxidized thioredoxin  (cytosol)
   Genes: WP_027707567.1 or (WP_027709391.1 and WP_038291848.1) or (WP_027707567.1 and WP_027709391.1 and WP_038291848.1)

48. Cytidylate kinase (dCMP), EC 2.7.4.25
   ATP + DCMP <-> ADP + DCDP  (cytosol)
   Genes: WP_027706477.1

49. Nucleoside-diphosphate kinase (ATP:dCDP), EC 2.7.4.6
   ATP + DCDP <-> ADP + DCTP  (cytosol)
   Genes: WP_027708615.1

50. DCTP deaminase, EC 3.5.4.13
   DCTP + H+ + H2O -> DUTP + Ammonium  (cytosol)
   Genes: WP_027707177.1

51. DUTP diphosphatase, EC 3.6.1.23
   DUTP + H2O -> DUMP + H+ + Diphosphate  (cytosol)
   Genes: WP_027707333.1

52. 5'-nucleotidase (dUMP), EC 3.1.3.89
   DUMP + H2O -> Deoxyuridine + Phosphate  (cytosol)
   Genes: WP_027708537.1 or WP_051311873.1

53. Deoxyuridine kinase (ATP:Deoxyuridine), EC 2.7.1.21
   ATP + Deoxyuridine -> ADP + DUMP + H+  (cytosol)
   Genes: WP_027709418.1

54. Thymidylate synthase, EC 2.1.1.45
   DUMP + 5,10-Methylenetetrahydrofolate -> 7,8-Dihydrofolate + DTMP  (cytosol)
   Genes: WP_027707131.1 or WP_027709895.1

55. DTMP kinase, EC 2.7.4.9
   ATP + DTMP <-> ADP + DTDP  (cytosol)
   Genes: WP_027708673.1

56. Nucleoside-diphosphate kinase (ATP:dTDP), EC 2.7.4.6
   ATP + DTDP <-> ADP + DTTP  (cytosol)
   Genes: WP_027708615.1

57. Nucleoside triphosphate pyrophosphorylase (dttp), EC 3.6.1.19
   DTTP + H2O -> DTMP + H+ + Diphosphate  (cytosol)
   Genes: WP_027706942.1

58. 5'-nucleotidase (dTMP), EC 3.1.3.89
   DTMP + H2O -> Phosphate + Thymidine  (cytosol)
   Genes: WP_027707210.1 or WP_027708537.1 or WP_051311873.1

59. Thymidine kinase (ATP:thymidine), EC 2.7.1.21
   ATP + Thymidine -> ADP + DTMP + H+  (cytosol)
   Genes: WP_027709418.1

60. Nucleoside-diphosphate kinase (ATP:dUDP), EC 2.7.4.6
   ATP + DUDP <-> ADP + DUTP  (cytosol)
   Genes: WP_027708615.1

61. Nucleoside triphosphate pyrophosphorylase (dctp), EC 3.6.1.65
   DCTP + H2O -> DCMP + H+ + Diphosphate  (cytosol)
   Genes: WP_027706942.1

62. 5'-nucleotidase (dCMP), EC 3.1.3.89
   DCMP + H2O -> Deoxycytidine + Phosphate  (cytosol)
   Genes: WP_027707210.1 or WP_051311873.1

63. Deoxycytidine deaminase, EC 3.5.4.5
   Deoxycytidine + H+ + H2O -> Deoxyuridine + Ammonium  (cytosol)
   Genes: WP_084611237.1

64. Nucleoside triphosphate pyrophosphorylase (ctp), EC 3.6.1.8
   CTP + H2O -> CMP + H+ + Diphosphate  (cytosol)
   Genes: WP_027706942.1

65. Ribonucleoside triphosphate reductase  CTP, EC 1.17.4.2
   CTP + Reduced thioredoxin -> DCTP + H2O + Oxidized thioredoxin  (cytosol)
   Genes: WP_027707441.1

66. Diguanylate cyclase
   2 GTP -> 2 Diphosphate + Cyclic diguanosine monophosphate  (cytosol)
   Genes: WP_027707713.1 or WP_038289367.1 or WP_038289414.1 or WP_051310588.1 or WP_051310613.1 or WP_051311545.1 or WP_051311632.1 or WP_051311659.1 or WP_084611168.1 or WP_084611204.1

67. GTP amine hydrolysis (spontaneous)
   GTP + H+ + H2O -> Ammonium + XTP  (cytosol)
   Genes: none (spontaneous)

68. Nucleoside triphosphate pyrophosphorylase (xtp), EC 3.6.1.66
   H2O + XTP -> H+ + Diphosphate + Xanthosine 5'-phosphate  (cytosol)
   Genes: WP_038289601.1

69. 5'-nucleotidase (XMP), EC 3.1.3.5
   H2O + Xanthosine 5'-phosphate -> Phosphate + Xanthosine  (cytosol)
   Genes: WP_027707210.1 or WP_051311873.1

70. Guanylate cyclase, EC 4.6.1.2
   GTP -> 3',5'-Cyclic GMP + Diphosphate  (cytosol)
   Genes: WP_038290704.1 or WP_038291593.1

71. 3',5'-cyclic-nucleotide phosphodiesterase, EC 3.1.4.35
   3',5'-Cyclic GMP + H2O -> GMP + H+  (cytosol)
   Genes: WP_084611085.1

72. Linear diguanylate phosphodiesterase
   H2O + 5-Phosphoguanylyl(3->5)guanosine -> 2 GMP + H+  (cytosol)

73. Nucleoside-diphosphate kinase (ATP:GDP), EC 2.7.4.6
   ATP + GDP <-> ADP + GTP  (cytosol)
   Genes: WP_027708615.1

74. Nucleoside-diphosphate kinase (ATP:UDP), EC 2.7.4.6
   ATP + UDP <-> ADP + UTP  (cytosol)
   Genes: WP_027708615.1

75. Nucleoside triphosphate pyrophosphorylase (utp), EC 3.6.1.8
   H2O + UTP -> H+ + Diphosphate + UMP  (cytosol)
   Genes: WP_027706942.1

76. Ribonucleoside triphosphate reductase  UTP, EC 1.17.4.2
   Reduced thioredoxin + UTP -> DUTP + H2O + Oxidized thioredoxin  (cytosol)
   Genes: WP_027707441.1

77. Nicotinate-nucleotide adenylyltransferase, EC 2.7.7.18
   ATP + H+ + Nicotinate D-ribonucleotide <-> Deamino-NAD+ + Diphosphate  (cytosol)

78. 5'-nucleotidase (XMP), EC 3.1.3.5
   H2O + Xanthosine 5'-phosphate -> Phosphate + Xanthosine  (periplasm)
   Genes: WP_051311873.1

79. 5'-nucleotidase (IMP), EC 3.1.3.5
   H2O + IMP -> Inosine + Phosphate  (periplasm)
   Genes: WP_051311873.1

80. 5'-nucleotidase (dIMP) (periplasm)
   DIMP + H2O -> Deoxyinosine + Phosphate  (periplasm)
   Genes: WP_051311873.1

81. 5'-nucleotidase (dUMP), EC 3.1.3.89
   DUMP + H2O -> Deoxyuridine + Phosphate  (periplasm)
   Genes: WP_051311873.1

82. 5'-nucleotidase (UMP), EC 3.1.3.5
   H2O + UMP -> Phosphate + Uridine  (periplasm)
   Genes: WP_051311873.1

83. 5'-nucleotidase (dCMP), EC 3.1.3.89
   DCMP + H2O -> Deoxycytidine + Phosphate  (periplasm)
   Genes: WP_051311873.1

84. 5'-nucleotidase (CMP), EC 3.1.3.91
   CMP + H2O -> Cytidine + Phosphate  (cytosol)
   Genes: WP_027707210.1 or WP_051311873.1

85. Cytidine deaminase, EC 3.5.4.5
   Cytidine + H+ + H2O -> Ammonium + Uridine  (cytosol)
   Genes: WP_084611237.1

86. ATP:cytidine 5'-phosphotransferase, EC 2.7.1.48
   ATP + Cytidine -> ADP + CMP + H+  (cytosol)
   Genes: WP_084611278.1

87. Cytidine kinase (GTP), EC 2.7.1.48
   Cytidine + GTP -> CMP + GDP + H+  (cytosol)
   Genes: WP_027708881.1 or WP_084611278.1

88. 5'-nucleotidase (CMP), EC 3.1.3.91
   CMP + H2O -> Cytidine + Phosphate  (periplasm)
   Genes: WP_051311873.1

89. 5'-nucleotidase (dTMP), EC 3.1.3.89
   DTMP + H2O -> Phosphate + Thymidine  (periplasm)
   Genes: WP_051311873.1

90. 5'-nucleotidase (dAMP), EC 3.1.3.89
   DAMP + H2O -> Deoxyadenosine + Phosphate  (periplasm)
   Genes: WP_051311873.1

91. 5'-nucleotidase (AMP), EC 3.1.3.5
   AMP + H2O -> Adenosine + Phosphate  (cytosol)
   Genes: WP_027707210.1 or WP_051311873.1

92. 5'-nucleotidase (AMP), EC 3.1.3.5
   AMP + H2O -> Adenosine + Phosphate  (periplasm)
   Genes: WP_051311873.1

93. 5'-nucleotidase (dGMP), EC 3.1.3.89
   DGMP + H2O -> Deoxyguanosine + Phosphate  (periplasm)
   Genes: WP_051311873.1

94. 5'-nucleotidase (GMP), EC 3.1.3.5
   GMP + H2O -> Guanosine + Phosphate  (periplasm)
   Genes: WP_051311873.1

95. Nucleoside-triphosphatase (GTP), EC 3.6.5.6
   GTP + H2O -> GDP + H+ + Phosphate  (cytosol)
   Genes: WP_027706890.1

96. Nucleoside triphosphate pyrophosphorylase (gtp), EC 3.6.1.8
   GTP + H2O -> GMP + H+ + Diphosphate  (cytosol)
   Genes: WP_027706942.1 or WP_038289364.1

97. Nucleoside triphosphate pyrophosphorylase (atp), EC 3.6.1.8
   ATP + H2O -> AMP + H+ + Diphosphate  (cytosol)
   Genes: WP_027706942.1

98. Nucleoside triphosphate tripolyhydrolase
   GTP + H2O -> Guanosine + Inorganic triphosphate  (cytosol)
   Genes: WP_027709924.1

99. Ribonucleoside-diphosphate reductase (ADP), EC 1.17.4.1
   ADP + Reduced thioredoxin -> DADP + H2O + Oxidized thioredoxin  (cytosol)
   Genes: WP_027707567.1 or (WP_027709391.1 and WP_038291848.1) or (WP_027707567.1 and WP_027709391.1 and WP_038291848.1)

100. Deoxyadenylate kinase, EC 2.7.4.3
   ATP + DAMP <-> ADP + DADP  (cytosol)
   Genes: WP_027706938.1 or WP_027708366.1

101. Nucleoside-diphosphate kinase (ATP:dADP), EC 2.7.4.6
   ATP + DADP <-> ADP + DATP  (cytosol)
   Genes: WP_027708615.1

102. Nucleoside triphosphate pyrophosphorylase (datp), EC 3.6.1.19
   DATP + H2O -> DAMP + H+ + Diphosphate  (cytosol)
   Genes: WP_027706942.1

103. 5'-nucleotidase (dAMP), EC 3.1.3.89
   DAMP + H2O -> Deoxyadenosine + Phosphate  (cytosol)
   Genes: WP_027707210.1 or WP_051311873.1

104. Ribonucleoside-diphosphate reductase (GDP), EC 1.17.4.1
   GDP + Reduced thioredoxin -> DGDP + H2O + Oxidized thioredoxin  (cytosol)
   Genes: WP_027707567.1 or (WP_027709391.1 and WP_038291848.1) or (WP_027707567.1 and WP_027709391.1 and WP_038291848.1)

105. Deoxyguanylate kinase (dGMP:ATP), EC 2.7.4.8
   ATP + DGMP <-> ADP + DGDP  (cytosol)
   Genes: WP_027707280.1

106. Nucleoside-diphosphate kinase (ATP:dGDP), EC 2.7.4.6
   ATP + DGDP <-> ADP + DGTP  (cytosol)
   Genes: WP_027708615.1

107. Nucleoside triphosphate pyrophosphorylase (dgtp), EC 3.6.1.19
   DGTP + H2O -> DGMP + H+ + Diphosphate  (cytosol)
   Genes: WP_027706942.1 or WP_038289364.1

108. 5'-nucleotidase (dGMP), EC 3.1.3.89
   DGMP + H2O -> Deoxyguanosine + Phosphate  (cytosol)
   Genes: WP_027707210.1 or WP_051311873.1

109. Nucleoside triphosphate tripolyhydrolase, EC 3.1.5.1
   DGTP + H2O -> Deoxyguanosine + Inorganic triphosphate  (cytosol)
   Genes: WP_027709924.1

110. Ribonucleoside-diphosphate reductase (UDP), EC 1.17.4.1
   Reduced thioredoxin + UDP -> DUDP + H2O + Oxidized thioredoxin  (cytosol)
   Genes: WP_027707567.1 or (WP_027709391.1 and WP_038291848.1) or (WP_027707567.1 and WP_027709391.1 and WP_038291848.1)

111. Ribonucleoside triphosphate reductase  ATP, EC 1.17.4.2
   ATP + Reduced thioredoxin -> DATP + H2O + Oxidized thioredoxin  (cytosol)
   Genes: WP_027707441.1

112. Ribonucleoside triphosphate reductase  GTP, EC 1.17.4.2
   GTP + Reduced thioredoxin -> DGTP + H2O + Oxidized thioredoxin  (cytosol)
   Genes: WP_027707441.1

Genes: WP_027706616.1, WP_027706938.1, WP_027708182.1, WP_038290704.1, WP_038291025.1, WP_038291593.1, WP_027708413.1, WP_027708321.1, WP_027708785.1, WP_038291418.1, WP_027706729.1, WP_027708368.1, WP_084611237.1, WP_084611278.1, WP_027708881.1, WP_027706477.1, WP_027708366.1, WP_027707177.1, WP_027707280.1, WP_027707713.1, WP_038289367.1, WP_038289414.1, WP_051310588.1, WP_051310613.1, WP_051311545.1, WP_051311632.1, WP_051311659.1, WP_084611168.1, WP_084611204.1, WP_027708673.1, WP_027709418.1, WP_027708082.1, WP_027708495.1, WP_027708497.1, WP_027707333.1, WP_027707351.1, WP_027707011.1, WP_027709419.1, WP_027708615.1, WP_027708537.1, WP_051311873.1, WP_027707210.1, WP_027706890.1, WP_027708536.1, WP_027706942.1, WP_038289364.1, WP_038289601.1, WP_027709924.1, WP_084611085.1, WP_027707567.1, WP_027709391.1, WP_038291848.1, WP_027707441.1, WP_027707131.1, WP_027709895.1, WP_027707186.1, WP_027709420.1